MapMan bin: Protein biosynthesis > ribosome biogenesis > small ribosomal subunit (SSU) > SSU proteome > component RPS16
Species: Carica papaya
Database: MapMan bin assignment (PLAZA 5.0)
Identifier: 17.1.3.1.18
Parent bin: Protein biosynthesis > ribosome biogenesis > small ribosomal subunit (SSU) > SSU proteome

Genes assigned to this bin (2):
- Cpa.g.sc710.1
- Cpa.g.sc51.50
